One subsystem of EMBL GEMs Nitrosomonas ureae Nm10, a genome-scale metabolic model of Nitrosomonas ureae Nm10: 23 reactions and 21 genes.
The model file names no subsystems; reactions are grouped by the subsystem or pathway that their identifiers have in BiGG, VMH, KEGG or MetaCyc, so a group may be only a fragment of its pathway.

reaction | equation | compartment | EC | gene rule | PMID
Acetylornithine transaminase | N2-Acetyl-L-ornithine + 2-Oxoglutarate ⇌ N-Acetyl-L-glutamate 5-semialdehyde + L-Glutamate | cytosol | 2.6.1.11 | WP_062558925.1 | -
N-acetyl-g-glutamyl-phosphate reductase | N-Acetyl-L-glutamate 5-semialdehyde + NADP+ + Phosphate ⇌ N-Acetyl-L-glutamyl 5-phosphate + H+ + NADPH | cytosol | 1.2.1.38 | WP_062558575.1 | -
N-acetylornithine deacetylase | N-Acetyl-L-glutamate 5-semialdehyde + H2O → Acetate + L-Glutamate 5-semialdehyde | cytosol | - | - | -
L-glutamate 5-semialdehyde dehydratase (spontaneous) | L-Glutamate 5-semialdehyde → 1-Pyrroline-5-carboxylate + H+ + H2O | cytosol | - | none (spontaneous) | -
Pyrroline-5-carboxylate reductase | 1-Pyrroline-5-carboxylate + 2 H+ + NADPH → NADP+ + L-Proline | cytosol | 1.5.1.2 | WP_082633048.1 | -
N-acetylglutamate synthase | Acetyl-CoA + L-Glutamate → N-Acetyl-L-glutamate + CoA + H+ | cytosol | 2.3.1.1 | WP_062558659.1 or WP_082633011.1 | -
Acetylglutamate kinase | N-Acetyl-L-glutamate + ATP → N-Acetyl-L-glutamyl 5-phosphate + ADP | cytosol | 2.7.2.8 | WP_062558017.1 | -
Glutamate 5-kinase | ATP + L-Glutamate → ADP + L-Glutamate 5-phosphate | cytosol | 2.7.2.11 | WP_062558858.1 | -
Glutamate-5-semialdehyde dehydrogenase | L-Glutamate 5-phosphate + H+ + NADPH → L-Glutamate 5-semialdehyde + NADP+ + Phosphate | cytosol | 1.2.1.41 | WP_062559837.1 | -
Agmatinase | Agmatine + H2O → Putrescine + Urea | cytosol | 3.5.3.11 | WP_062558457.1 | -
Putrescine Transaminase | 2-Oxoglutarate + Putrescine → 4-Aminobutanal + L-Glutamate | cytosol | 2.6.1.82 | WP_062557876.1 | -
Aminobutyraldehyde dehydrogenase | 4-Aminobutanal + H2O + NAD+ → 4-Aminobutanoate + 2 H+ + NADH | cytosol | 1.2.1.3 | WP_062558662.1 | -
4-aminobutyrate transaminase | 4-Aminobutanoate + 2-Oxoglutarate → L-Glutamate + Succinic semialdehyde | cytosol | 2.6.1.19 | WP_062558925.1 | -
Succinate-semialdehyde dehydrogenase (NAD) | H2O + NAD+ + Succinic semialdehyde → 2 H+ + NADH + Succinate | cytosol | 1.2.1.24 | WP_082633008.1 | -
Succinate-semialdehyde dehydrogenase (NADP) | H2O + NADP+ + Succinic semialdehyde → 2 H+ + NADPH + Succinate | cytosol | 1.2.1.79 | WP_082633008.1 | -
Aminopeptidase (pro-gly) | H2O + L-Prolinylglycine → Glycine + L-Proline | cytosol | - | WP_062559105.1 | -
Carbamoyl-phosphate synthase (glutamine-hydrolysing) | 2 ATP + L-Glutamine + H2O + Bicarbonate → 2 ADP + Carbamoyl phosphate + L-Glutamate + 2 H+ + Phosphate | cytosol | 6.3.5.5 | WP_062559983.1 or WP_062559984.1 or (WP_062559983.1 and WP_062559984.1) | -
Ornithine carbamoyltransferase | Carbamoyl phosphate + Ornithine ⇌ L-Citrulline + H+ + Phosphate | cytosol | 2.1.3.3 | WP_062558926.1 | -
Argininosuccinate synthase | L-Aspartate + ATP + L-Citrulline → AMP + N(omega)-(L-Arginino)succinate + H+ + Diphosphate | cytosol | 6.3.4.5 | WP_062558927.1 | -
Argininosuccinate lyase | N(omega)-(L-Arginino)succinate ⇌ L-Arginine + Fumarate | cytosol | 4.3.2.1 | WP_062559925.1 | -
Ornithine cyclodeaminase | Ornithine → Ammonium + L-Proline | cytosol | 4.3.1.12 | WP_062558349.1 | -
Ornithine Decarboxylase | H+ + Ornithine → CO2 + Putrescine | cytosol | 4.1.1.17 | WP_062557790.1 or WP_062558888.1 | -
Ornithine transaminase | 2-Oxoglutarate + Ornithine → L-Glutamate + L-Glutamate 5-semialdehyde | cytosol | 2.6.1.13 | WP_062557876.1 | -

Genes: WP_062558925.1, WP_062558662.1, WP_062558017.1, WP_062558659.1, WP_082633011.1, WP_062558457.1, WP_062558575.1, WP_062559105.1, WP_062559925.1, WP_062558927.1, WP_062559983.1, WP_062559984.1, WP_062559837.1, WP_062558858.1, WP_062558926.1, WP_062558349.1, WP_062557790.1, WP_062558888.1, WP_062557876.1, WP_082633048.1, WP_082633008.1

Subsystem: Arginine and proline metabolism